Amino acid metabolism > degradation > branched-chain amino acid > valine
Allium sativum, MapMan bin assignment (PLAZA 5.0)

Identifier: 4.2.7.6
Parent bin: Amino acid metabolism > degradation > branched-chain amino acid
Child terms with annotated genes: Amino acid metabolism > degradation > branched-chain amino acid > valine > 3-hydroxyisobutyrate dehydrogenase (3); Amino acid metabolism > degradation > branched-chain amino acid > valine > methylmalonate-semialdehyde dehydrogenase (2)

Amino acid metabolism > degradation > branched-chain amino acid > valine > 3-hydroxyisobutyrate dehydrogenase (3):
Asa5G05081, Asa5G02637, Asa6G00431

Amino acid metabolism > degradation > branched-chain amino acid > valine > methylmalonate-semialdehyde dehydrogenase (2):
Asa2G05127, Asa5G05182
